A KEGG organism pathway
Organism: Fontisubflavum oceani (Prokaryotes > Bacteria > Alphaproteobacteria > Fontisubflavum)
Projected from a reference pathway through KEGG orthologs, so not all of it need apply to this organism.

[Reactions]
* Sulfoacetaldehyde => Acetyl phosphate + Sulfite. Sulfoacetaldehyde + Orthophosphate <=> Acetyl phosphate + Sulfite (R05651, EC 2.3.3.15). Catalysed by sulfoacetaldehyde acetyltransferase: xsc (QTA57_08870).
* Taurine => 5-L-Glutamyl-taurine. (5-L-Glutamyl)-peptide + Taurine <=> Peptide + 5-L-Glutamyl-taurine (R01687, EC 2.3.2.2). Catalysed by gamma-glutamyltranspeptidase / glutathione hydrolase: QTA57_04100, ggt (QTA57_16310).
* L-Alanine <=> Pyruvate. L-Alanine + NAD+ + H2O <=> Pyruvate + Ammonia + NADH + H+ (R00396, EC 1.4.1.1). Catalysed by alanine dehydrogenase: ald (QTA57_06720).

This pathway is Taurine and hypotaurine metabolism - Fontisubflavum oceani.
KEGG pathway rhoc00430
Class: Metabolism > Metabolism of other amino acids
